# Solute transport > channels > anion channel (QUAC/ALMT)

Organism: Glycine max
Source: MapMan bin assignment (PLAZA 5.0)

Genes assigned to this bin (33):
ALMT27, ALMT12, ALMT34, ALMT6, ALMT26, LOC100810525, ALMT24, ALMT10, ALMT4, ALMT11, ALMT28, ALMT29, ALMT2, ALMT5, ALMT1, ALMT3, ALMT13, ALMT21, LOC100796724, Glyma.12G188500, ALMT14, ALMT22, ALMT23, LOC100806618, ALMT17,
ALMT16, ALMT32, ALMT9, ALMT33, Glyma.20G101500, LOC100170704, ALMT18, ALMT8

Identifier: 24.3.11
Parent bin: Solute transport > channels
